Fatty acid beta-oxidation in Ectopseudomonas toyotomiensis

Class: Lipid metabolism. Proteins placed by automatic annotation (unreviewed entries).

Member: enoyl-CoA hydratase (EC 4.2.1.17); 3-hydroxyacyl-CoA dehydrogenase (EC 1.1.1.35); 3-hydroxybutyryl-CoA epimerase (EC 5.1.2.3); Delta(3)-Delta(2)-enoyl-CoA isomerase (EC 5.3.3.8). Genes: fadB (SAMN05216177_1035, A0A1I5QJN2)
  a (3S)-3-hydroxyacyl-CoA = a (2E)-enoyl-CoA + H2O [RHEA:16105]
  a (3S)-3-hydroxyacyl-CoA + NAD(+) = a 3-oxoacyl-CoA + NADH + H(+) [RHEA:22432]
  a 4-saturated-(3S)-3-hydroxyacyl-CoA = a (3E)-enoyl-CoA + H2O [RHEA:20724]
  (3S)-3-hydroxybutanoyl-CoA = (3R)-3-hydroxybutanoyl-CoA [RHEA:21760]
  a (3E)-enoyl-CoA = a 4-saturated (2E)-enoyl-CoA [RHEA:45228]
  a (3Z)-enoyl-CoA = a 4-saturated (2E)-enoyl-CoA [RHEA:45900]
Member: long-chain-acyl-CoA dehydrogenase (EC 1.3.8.8); medium-chain acyl-CoA dehydrogenase (EC 1.3.8.7). Genes: SAMN05216177_106146 (A0A1I5UCZ4)
  a long-chain 2,3-saturated fatty acyl-CoA + oxidized [electron-transfer flavoprotein] + H(+) = a long-chain (2E)-enoyl-CoA + reduced [electron-transfer flavoprotein] [RHEA:17721]
  a medium-chain 2,3-saturated fatty acyl-CoA + oxidized [electron-transfer flavoprotein] + H(+) = a medium-chain (2E)-enoyl-CoA + reduced [electron-transfer flavoprotein] [RHEA:14477]
Member: acetyl-CoA C-acyltransferase (EC 2.3.1.16). Genes: fadA (SAMN05216177_1036, A0A1I5QKI2)
  an acyl-CoA + acetyl-CoA = a 3-oxoacyl-CoA + CoA [RHEA:21564]
Member: 3-hydroxyacyl-CoA dehydrogenase (EC 1.1.1.35). Genes: SAMN05216177_11738 (A0A1I5YVN4)
  a (3S)-3-hydroxyacyl-CoA + NAD(+) = a 3-oxoacyl-CoA + NADH + H(+) [RHEA:22432]
Other members. Genes: SAMN05216177_104425 (A0A1I5STM6)
